Pathway: Atrazine degradation - Allocoleopsis franciscana
KEGG pathway mic00791
Organism: Allocoleopsis franciscana (Prokaryotes > Bacteria > Cyanobacteriota > Allocoleopsis)
Projected from a reference pathway through KEGG orthologs, so not all of it need apply to this organism.
Class: Metabolism > Xenobiotics biodegradation and metabolism

## Reactions
  Urea => CO2. Urea + H2O <=> CO2 + 2 Ammonia (R00131, EC 3.5.1.5). Catalysed by urease subunit alpha: Mic7113_2771; urease subunit beta: Mic7113_2767; urease subunit gamma: Mic7113_2765.
  Urea => HCO3-. Urea + 2 H2O <=> HCO3- + 2 Ammonia (R13420, EC 3.5.1.5). Catalysed by urease subunit alpha: Mic7113_2771; urease subunit beta: Mic7113_2767; urease subunit gamma: Mic7113_2765.
  1-Carboxybiuret => Urea-1,3-dicarboxylate. 1-Carboxybiuret + H2O <=> Urea-1,3-dicarboxylate + Ammonia (R12333, EC 3.5.1.131). Catalysed by 1-carboxybiuret hydrolase: Mic7113_2411.
  Biuret => Urea-1-carboxylate. Biuret + H2O <=> Urea-1-carboxylate + Ammonia (R05563, EC 3.5.1.84). Catalysed by biuret amidohydrolase: Mic7113_3348, Mic7113_3351.
